Tetrahydrofolate interconversion in Nonomuraea endophytica

Class: One-carbon metabolism. Proteins placed by automatic annotation (unreviewed entries).

Member: glycine hydroxymethyltransferase (EC 2.1.2.1). Genes: glyA (HNR40_008469, A0A7W8AB33), glyA (HNR40_005431, A0A7W8EGK8)
  (6R)-5,10-methylene-5,6,7,8-tetrahydrofolate + glycine + H2O = (6S)-5,6,7,8-tetrahydrofolate + L-serine [RHEA:15481]
Member: methylenetetrahydrofolate reductase (NADH) (EC 1.5.1.54); methylenetetrahydrofolate reductase [NAD(P)H] (EC 1.5.1.20). Genes: HNR40_002446 (A0A7W8EF18)
  (6S)-5-methyl-5,6,7,8-tetrahydrofolate + NAD(+) = (6R)-5,10-methylene-5,6,7,8-tetrahydrofolate + NADH + H(+) [RHEA:19821]
Member: methylenetetrahydrofolate dehydrogenase (NADP(+)) (EC 1.5.1.5); methenyltetrahydrofolate cyclohydrolase (EC 3.5.4.9). Genes: folD (HNR40_005302, A0A7W8A592)
  (6R)-5,10-methylene-5,6,7,8-tetrahydrofolate + NADP(+) = (6R)-5,10-methenyltetrahydrofolate + NADPH [RHEA:22812]
  (6R)-5,10-methenyltetrahydrofolate + H2O = (6R)-10-formyltetrahydrofolate + H(+) [RHEA:23700]
Member: methenyltetrahydrofolate cyclohydrolase (EC 3.5.4.9); methylenetetrahydrofolate dehydrogenase (NADP(+)) (EC 1.5.1.5). Genes: folD (HNR40_000402, A0A7W7ZWB4)
  (6R)-5,10-methenyltetrahydrofolate + H2O = (6R)-10-formyltetrahydrofolate + H(+) [RHEA:23700]
  (6R)-5,10-methylene-5,6,7,8-tetrahydrofolate + NADP(+) = (6R)-5,10-methenyltetrahydrofolate + NADPH [RHEA:22812]
Other members. Genes: HNR40_007713 (A0A7W8ACG9)
